Organism: Kribbella shirazensis. Proteins placed by automatic annotation (unreviewed entries).

Member: D-alanine--D-alanine ligase (EC 6.3.2.4). Genes: ddl (BJY22_000406, A0A7X5V585), ddl (BJY22_001193, A0A7X5ZYT9), ddl (BJY22_003155, A0A7X6A0Y2), ddl (BJY22_003710, A0A7X6A1H7), ddl (BJY22_005525, A0A7X6A3E2)
  2 D-alanine + ATP = D-alanyl-D-alanine + ADP + phosphate + H(+) [RHEA:11224]
Member: UDP-N-acetylmuramate dehydrogenase (EC 1.3.1.98). Genes: murB (BJY22_002136, A0A7X6A0S2)
  UDP-N-acetyl-alpha-D-muramate + NADP(+) = UDP-N-acetyl-3-O-(1-carboxyvinyl)-alpha-D-glucosamine + NADPH + H(+) [RHEA:12248]
Member: glutamate racemase (EC 5.1.1.3). Genes: murI (BJY22_007495, A0A7X5VKH9)
  L-glutamate = D-glutamate [RHEA:12813]
Member: UDP-N-acetylmuramoyl-L-alanine--D-glutamate ligase (EC 6.3.2.9). Genes: murD (BJY22_006178, A0A7X5VFU2)
  UDP-N-acetyl-alpha-D-muramoyl-L-alanine + D-glutamate + ATP = UDP-N-acetyl-alpha-D-muramoyl-L-alanyl-D-glutamate + ADP + phosphate + H(+) [RHEA:16429]
Member: UDP-N-acetylglucosamine 1-carboxyvinyltransferase (EC 2.5.1.7). Genes: murA (BJY22_003480, A0A7X5VAX8)
  phosphoenolpyruvate + UDP-N-acetyl-alpha-D-glucosamine = UDP-N-acetyl-3-O-(1-carboxyvinyl)-alpha-D-glucosamine + phosphate [RHEA:18681]
Member: UDP-N-acetylmuramate--L-alanine ligase (EC 6.3.2.8). Genes: murC (BJY22_006175, A0A7X5VHX0)
  UDP-N-acetyl-alpha-D-muramate + L-alanine + ATP = UDP-N-acetyl-alpha-D-muramoyl-L-alanine + ADP + phosphate + H(+) [RHEA:23372]
Member: UDP-N-acetylmuramoyl-L-alanyl-D-glutamate--2,6-diaminopimelate ligase (EC 6.3.2.13). Genes: murE (BJY22_006181, A0A7X5VG55)
  UDP-N-acetyl-alpha-D-muramoyl-L-alanyl-D-glutamate + meso-2,6-diaminopimelate + ATP = UDP-N-acetyl-alpha-D-muramoyl-L-alanyl-gamma-D-glutamyl-meso-2,6-diaminopimelate + ADP + phosphate + H(+) [RHEA:23676]
Member: UDP-N-acetylmuramoyl-tripeptide--D-alanyl-D-alanine ligase (EC 6.3.2.10). Genes: murF (BJY22_006180, A0A7X5VFW7)
  D-alanyl-D-alanine + UDP-N-acetyl-alpha-D-muramoyl-L-alanyl-gamma-D-glutamyl-meso-2,6-diaminopimelate + ATP = UDP-N-acetyl-alpha-D-muramoyl-L-alanyl-gamma-D-glutamyl-meso-2,6-diaminopimeloyl-D-alanyl-D-alanine + ADP + phosphate + H(+) [RHEA:28374]
Member: phospho-N-acetylmuramoyl-pentapeptide-transferase (EC 2.7.8.13). Genes: mraY (BJY22_006179, A0A7X5VFY3)
  UDP-N-acetyl-alpha-D-muramoyl-L-alanyl-gamma-D-glutamyl-meso-2,6-diaminopimeloyl-D-alanyl-D-alanine + di-trans,octa-cis-undecaprenyl phosphate = di-trans,octa-cis-undecaprenyl diphospho-N-acetyl-alpha-D-muramoyl-L-alanyl-D-glutamyl-meso-2,6-diaminopimeloyl-D-alanyl-D-alanine + UMP [RHEA:28386]
Member: undecaprenyldiphospho-muramoylpentapeptide beta-N-acetylglucosaminyltransferase (EC 2.4.1.227). Genes: murG (BJY22_006176, A0A7X5VFU8)
  di-trans,octa-cis-undecaprenyl diphospho-N-acetyl-alpha-D-muramoyl-L-alanyl-D-glutamyl-meso-2,6-diaminopimeloyl-D-alanyl-D-alanine + UDP-N-acetyl-alpha-D-glucosamine = di-trans,octa-cis-undecaprenyl diphospho-[N-acetyl-alpha-D-glucosaminyl-(1->4)]-N-acetyl-alpha-D-muramoyl-L-alanyl-D-glutamyl-meso-2,6-diaminopimeloyl-D-alanyl-D-alanine + UDP + H(+) [RHEA:31227]
Other members. Genes: BJY22_000180 (A0A7X5V4H0), BJY22_000178 (A0A7X5V4H1), BJY22_000809 (A0A7X5V5S5), BJY22_003942 (A0A7X5VBN3), BJY22_005051 (A0A7X5VDQ6), BJY22_006282 (A0A7X5VFZ8)

Pathway: peptidoglycan biosynthesis (cell wall biogenesis) in Kribbella shirazensis.
